Aminobenzoate degradation - Providencia sp. TYF-12
KEGG pathway prov00627
Organism: Providencia sp. TYF-12 (Prokaryotes > Bacteria > Enterobacteria > Providencia)
Genes are placed on KEGG's reference pathway by orthology. The organism may not use every step.
Only part of this genome's gene assignments is listed here.
Class: Metabolism > Xenobiotics biodegradation and metabolism

Reactions
  4-Hydroxyphenylglyoxylate => 4-Hydroxybenzaldehyde. 4-Hydroxyphenylglyoxylate <=> 4-Hydroxybenzaldehyde + CO2 (R02672, EC 4.1.1.7). Catalysed by benzoylformate decarboxylase: mdlC (ABE954_05140).
  alpha-Oxo-benzeneacetic acid => Benzaldehyde. alpha-Oxo-benzeneacetic acid <=> Benzaldehyde + CO2 (R01764, EC 4.1.1.7). Catalysed by benzoylformate decarboxylase: mdlC.
  Crotonoyl-CoA => (S)-3-Hydroxybutanoyl-CoA. (S)-3-Hydroxybutanoyl-CoA <=> Crotonoyl-CoA + H2O (R03026, EC 4.2.1.17). Catalysed by enoyl-CoA hydratase: paaF (ABE954_01245).
